A KEGG organism pathway
Organism: Yersinia intermedia (Prokaryotes > Bacteria > Enterobacteria > Yersinia)
The steps and any description are KEGG's general ones. This genome's genes are matched to them by orthology.

[Reaction sequence 1]
1) L-Glutamine => Carbamoyl phosphate. 2 ATP + L-Glutamine + HCO3- + H2O <=> 2 ADP + Orthophosphate + L-Glutamate + Carbamoyl phosphate (R00575, EC 6.3.5.5). Catalysed by carbamoyl-phosphate synthase large subunit: carB (CH53_1065); carbamoyl-phosphate synthase small subunit: carA (CH53_1066).
2) Carbamoyl phosphate => N-Carbamoyl-L-aspartate. Carbamoyl phosphate + L-Aspartate <=> Orthophosphate + N-Carbamoyl-L-aspartate (R01397, EC 2.1.3.2). Catalysed by aspartate carbamoyltransferase catalytic subunit: pyrB (CH53_2237); aspartate carbamoyltransferase regulatory subunit: pyrI (CH53_2236).
3) N-Carbamoyl-L-aspartate <=> (S)-Dihydroorotate. (S)-Dihydroorotate + H2O <=> N-Carbamoyl-L-aspartate (R01993, EC 3.5.2.3). Catalysed by dihydroorotase: CH53_2224, pyrC (CH53_16).
4) (S)-Dihydroorotate <=> Orotate. (S)-Dihydroorotate + Quinone <=> Orotate + Hydroquinone (R01868, EC 1.3.5.2). Catalysed by dihydroorotate dehydrogenase: pyrD (CH53_128).
5) Orotate + 5-Phospho-alpha-D-ribose 1-diphosphate <=> Orotidine 5'-phosphate. Orotidine 5'-phosphate + Diphosphate <=> Orotate + 5-Phospho-alpha-D-ribose 1-diphosphate (R01870, EC 2.4.2.10). Catalysed by orotate phosphoribosyltransferase: pyrE (CH53_1853).
6) Orotidine 5'-phosphate => UMP. Orotidine 5'-phosphate <=> UMP + CO2 (R00965, EC 4.1.1.23). Catalysed by orotidine-5'-phosphate decarboxylase: pyrF (CH53_3918).

[Reaction sequence 2]
1) UDP => dUDP. dUDP + Thioredoxin disulfide + H2O <=> Thioredoxin + UDP (R02018, EC 1.17.4.1). Catalysed by ribonucleoside-diphosphate reductase alpha chain: CH53_753, CH53_341; ribonucleoside-diphosphate reductase beta chain: CH53_754, nrdB (CH53_342).
2) dUDP <=> dUTP. ATP + dUDP <=> ADP + dUTP (R02331, EC 2.7.4.6). Catalysed by nucleoside-diphosphate kinase: ndk (CH53_633).
3) dUTP => dUMP. dUTP + H2O <=> dUMP + Diphosphate (R02100, EC 3.6.1.23). Catalysed by dUTP diphosphatase: dut (CH53_1855).
4) dUMP => dTMP. dUMP + 5,10-Methylenetetrahydrofolate <=> Dihydrofolate + dTMP (R02101, EC 2.1.1.45). Catalysed by thymidylate synthase: thyA (CH53_2687).
5) dTMP => dTDP. ATP + dTMP <=> ADP + dTDP (R02094, EC 2.7.4.9). Catalysed by dTMP kinase: tmk (CH53_1).
6) dTDP <=> dTTP. ATP + dTDP <=> ADP + dTTP (R02093, EC 2.7.4.6). Catalysed by nucleoside-diphosphate kinase: ndk.

[Reaction sequence 3]
1) UMP <=> UDP. ATP + UMP <=> ADP + UDP (R00158, EC 2.7.4.22). Catalysed by uridylate kinase: pyrH (CH53_2722).
2) UDP <=> UTP. ATP + UDP <=> ADP + UTP (R00156, EC 2.7.4.6). Catalysed by nucleoside-diphosphate kinase: ndk.
3) UTP => CTP. ATP + UTP + Ammonia <=> ADP + Orthophosphate + CTP (R00571, EC 6.3.4.2). Catalysed by CTP synthase: pyrG (CH53_950). Alternatively: ATP + UTP + L-Glutamine + H2O <=> ADP + Orthophosphate + CTP + L-Glutamate (R00573, EC 6.3.4.2). Catalysed by CTP synthase: pyrG.
4) CTP <=> CDP. ATP + CDP <=> ADP + CTP (R00570, EC 2.7.4.6). Catalysed by nucleoside-diphosphate kinase: ndk.

[Reaction sequence 4]
1) ADP => dADP. dADP + Thioredoxin disulfide + H2O <=> Thioredoxin + ADP (R02017, EC 1.17.4.1). Catalysed by ribonucleoside-diphosphate reductase alpha chain: CH53_753, CH53_341; ribonucleoside-diphosphate reductase beta chain: CH53_754, nrdB.
2) dADP => dATP. ATP + dADP <=> ADP + dATP (R01137, EC 2.7.4.6). Catalysed by nucleoside-diphosphate kinase: ndk.
3) New starting compound: GDP => dGDP. dGDP + Thioredoxin disulfide + H2O <=> GDP + Thioredoxin (R02019, EC 1.17.4.1). Catalysed by ribonucleoside-diphosphate reductase alpha chain: CH53_753, CH53_341; ribonucleoside-diphosphate reductase beta chain: CH53_754, nrdB.
4) dGDP => dGTP. ATP + dGDP <=> ADP + dGTP (R01857, EC 2.7.4.6). Catalysed by nucleoside-diphosphate kinase: ndk.
5) New starting compound: CDP => dCDP. dCDP + Thioredoxin disulfide + H2O <=> Thioredoxin + CDP (R02024, EC 1.17.4.1). Catalysed by ribonucleoside-diphosphate reductase alpha chain: CH53_753, CH53_341; ribonucleoside-diphosphate reductase beta chain: CH53_754, nrdB.
6) dCDP <=> dCTP. ATP + dCDP <=> ADP + dCTP (R02326, EC 2.7.4.6). Catalysed by nucleoside-diphosphate kinase: ndk.
7) New starting compound: UDP => dUDP. Reaction R02018 (CH53_753, CH53_341, CH53_754, nrdB), as in step 1 of reaction sequence 2.
8) dUDP <=> dUTP. Reaction R02331 (ndk), as in step 2 of reaction sequence 2.

[Further reactions]
* 3-Oxopropanoate => 3-Hydroxypropanoate. 3-Hydroxypropanoate + NADP+ <=> 3-Oxopropanoate + NADPH + H+ (R09289, EC 1.1.1.-). Catalysed by 3-hydroxy acid dehydrogenase / malonic semialdehyde reductase: ydfG (CH53_3974).
* Uracil => UMP. UMP + Diphosphate <=> Uracil + 5-Phospho-alpha-D-ribose 1-diphosphate (R00966, EC 2.4.2.9). Catalysed by uracil phosphoribosyltransferase: upp (CH53_584).
* UMP => Uridine. UMP + H2O <=> Uridine + Orthophosphate (R00963, EC 3.1.3.5, 3.1.3.-). Catalysed by 5'-nucleotidase: CH53_3094; 5'/3'-nucleotidase: surE (CH53_927); pyrimidine 5'-nucleotidase: CH53_4009; 5'-nucleotidase / UDP-sugar diphosphatase: ushA (CH53_2918).
* Uridine => UMP. ATP + Uridine <=> ADP + UMP (R00964, EC 2.7.1.48). Catalysed by uridine kinase: udk (CH53_3302).
* Uracil <=> Pseudouridine 5'-phosphate. Uracil + D-Ribose 5-phosphate <=> Pseudouridine 5'-phosphate + H2O (R01055, EC 4.2.1.70). Catalysed by pseudouridylate synthase: psuG (CH53_2806).
* UMP => Uracil. UMP + H2O <=> Uracil + D-Ribose 5-phosphate (R12955, EC 3.2.2.10). Catalysed by pyrimidine/purine-5'-nucleotide nucleosidase: CH53_2710.
* Uridine => UMP. UTP + Uridine <=> UDP + UMP (R00967). Catalysed by uridine kinase: udk.
* Uridine => UMP. GTP + Uridine <=> GDP + UMP (R00968, EC 2.7.1.48). Catalysed by uridine kinase: udk.
* Uridine => UMP. ITP + Uridine <=> IDP + UMP (R00970). Catalysed by uridine kinase: udk.
* Uridine => Uracil. Uridine + H2O <=> Uracil + D-Ribose (R01080, EC 3.2.2.3, 3.2.2.8). Catalysed by pyrimidine-specific ribonucleoside hydrolase: rihA (CH53_3072).
* Uridine <=> Uracil. Uridine + Orthophosphate <=> Uracil + alpha-D-Ribose 1-phosphate (R01876, EC 2.4.2.2, 2.4.2.3). Catalysed by uridine phosphorylase: udp (CH53_2054); purine/pyrimidine-nucleoside phosphorylase: CH53_2816.
* Uridine => UMP. dGTP + Uridine <=> dGDP + UMP (R01880). Catalysed by uridine kinase: udk.
* Uridine => UMP. dTTP + Uridine <=> dTDP + UMP (R02097). Catalysed by uridine kinase: udk.
* Uridine => UMP. dCTP + Uridine <=> dCDP + UMP (R02327). Catalysed by uridine kinase: udk.
* Uridine => UMP. dUTP + Uridine <=> dUDP + UMP (R02332). Catalysed by uridine kinase: udk.
* dUMP => dUDP. ATP + dUMP <=> ADP + dUDP (R02098, EC 2.7.4.9). Catalysed by dTMP kinase: tmk.
* dUMP => Deoxyuridine. dUMP + H2O <=> Deoxyuridine + Orthophosphate (R02102, EC 3.1.3.5, 3.1.3.89, 3.1.3.-). Catalysed by 5'-nucleotidase: CH53_3094; 5'/3'-nucleotidase: surE; 5'-nucleotidase: CH53_3631; 5'-deoxynucleotidase: CH53_386; pyrimidine 5'-nucleotidase: CH53_4009; 5'-nucleotidase / UDP-sugar diphosphatase: ushA.
* Deoxyuridine => dUMP. ATP + Deoxyuridine <=> ADP + dUMP (R02099, EC 2.7.1.21). Catalysed by thymidine kinase: CH53_3870.
* Deoxyuridine <=> Uracil. Deoxyuridine + Orthophosphate <=> Uracil + 2-Deoxy-D-ribose 1-phosphate (R02484, EC 2.4.2.3, 2.4.2.4). Catalysed by uridine phosphorylase: udp; thymidine phosphorylase: deoA (CH53_1117).
* dTMP => Thymidine. dTMP + H2O <=> Thymidine + Orthophosphate (R01569, EC 3.1.3.5, 3.1.3.89, 3.1.3.-). Catalysed by 5'-nucleotidase: CH53_3094; 5'/3'-nucleotidase: surE; 5'-nucleotidase: CH53_3631; 5'-deoxynucleotidase: CH53_386; pyrimidine 5'-nucleotidase: CH53_4009; 5'-nucleotidase / UDP-sugar diphosphatase: ushA.
* Thymidine => dTMP. ATP + Thymidine <=> ADP + dTMP (R01567, EC 2.7.1.21). Catalysed by thymidine kinase: CH53_3870.
* dTMP => Thymine. dTMP + H2O <=> Thymine + 2-Deoxy-D-ribose 1-phosphate (R12956, EC 3.2.2.10). Catalysed by pyrimidine/purine-5'-nucleotide nucleosidase: CH53_2710.
* Thymidine <=> Thymine + 2-Deoxy-D-ribose 1-phosphate. Thymidine + Orthophosphate <=> Thymine + 2-Deoxy-D-ribose 1-phosphate (R01570, EC 2.4.2.2, 2.4.2.4). Catalysed by thymidine phosphorylase: deoA; purine/pyrimidine-nucleoside phosphorylase: CH53_2816.
* dTTP => dTMP. dTTP + H2O <=> dTMP + Diphosphate (R11323, EC 3.6.1.9, 3.6.1.-). Catalysed by nucleoside triphosphate diphosphatase: mazG (CH53_951); nucleoside triphosphate pyrophosphatase: maf (CH53_2203).
* UTP => UMP. UTP + H2O <=> UMP + Diphosphate (R00662, EC 3.6.1.9, 3.6.1.-). Catalysed by nucleoside triphosphate diphosphatase: mazG; nucleoside triphosphate pyrophosphatase: maf; UTP pyrophosphatase: CH53_2306.
* UTP => dUTP. UTP + Formate <=> dUTP + CO2 + H2O (R11635, EC 1.1.98.6). Catalysed by ribonucleoside-triphosphate reductase (formate): nrdD (CH53_1251).
* CTP => CMP. CTP + H2O <=> CMP + Diphosphate (R00515, EC 3.6.1.65, 3.6.1.9, 3.6.1.-). Catalysed by nucleoside triphosphate diphosphatase: mazG; nucleoside triphosphate pyrophosphatase: maf; (d)CTP diphosphatase: nudG (CH53_3857).
* CMP => Cytosine. CMP + H2O <=> Cytosine + D-Ribose 5-phosphate (R00510, EC 3.2.2.10). Catalysed by pyrimidine/purine-5'-nucleotide nucleosidase: CH53_2710.
* Cytosine => Uracil. Cytosine + H2O <=> Uracil + Ammonia (R00974, EC 3.5.4.1). Catalysed by cytosine/creatinine deaminase: CH53_1532.
* Cytosine <=> Cytidine. Cytidine + Orthophosphate <=> Cytosine + alpha-D-Ribose 1-phosphate (R02296, EC 2.4.2.2). Catalysed by purine/pyrimidine-nucleoside phosphorylase: CH53_2816.
* Cytidine => CMP. ATP + Cytidine <=> ADP + CMP (R00513, EC 2.7.1.48). Catalysed by uridine kinase: udk.
* CMP => Cytidine. CMP + H2O <=> Cytidine + Orthophosphate (R00511, EC 3.1.3.5, 3.1.3.-). Catalysed by 5'-nucleotidase: CH53_3094; 5'/3'-nucleotidase: surE; pyrimidine 5'-nucleotidase: CH53_4009; 5'-nucleotidase / UDP-sugar diphosphatase: ushA.
* Cytidine => CMP. UTP + Cytidine <=> UDP + CMP (R00516). Catalysed by uridine kinase: udk.
* CMP <=> CDP. ATP + CMP <=> ADP + CDP (R00512, EC 2.7.4.25). Catalysed by CMP/dCMP kinase: cmk (CH53_155).
* dCTP => dCMP. dCTP + H2O <=> dCMP + Diphosphate (R01668, EC 3.6.1.65). Catalysed by (d)CTP diphosphatase: nudG.
* dCMP => Deoxycytidine. dCMP + H2O <=> Deoxycytidine + Orthophosphate (R01664, EC 3.1.3.5, 3.1.3.89, 3.1.3.-). Catalysed by 5'-nucleotidase: CH53_3094; 5'/3'-nucleotidase: surE; 5'-nucleotidase: CH53_3631; 5'-deoxynucleotidase: CH53_386; pyrimidine 5'-nucleotidase: CH53_4009; 5'-nucleotidase / UDP-sugar diphosphatase: ushA.
* dCMP <=> dCDP. ATP + dCMP <=> ADP + dCDP (R01665, EC 2.7.4.25). Catalysed by CMP/dCMP kinase: cmk.
* 2'-Deoxy-5-hydroxymethylcytidine-5'-diphosphate => 2'-Deoxy-5-hydroxymethylcytidine-5'-triphosphate. 2'-Deoxy-5-hydroxymethylcytidine-5'-diphosphate + ATP <=> 2'-Deoxy-5-hydroxymethylcytidine-5'-triphosphate + ADP (R00139, EC 2.7.4.6). Catalysed by nucleoside-diphosphate kinase: ndk.
* Deoxycytidine => Deoxyuridine. Deoxycytidine + H2O <=> Deoxyuridine + Ammonia (R02485, EC 3.5.4.5). Catalysed by cytidine deaminase: CH53_3293.
* dCTP => dUTP. dCTP + H2O <=> dUTP + Ammonia (R02325, EC 3.5.4.13). Catalysed by dCTP deaminase: dcd (CH53_3303).
* Cytidine => CMP. GTP + Cytidine <=> GDP + CMP (R00517, EC 2.7.1.48). Catalysed by uridine kinase: udk.
* Cytidine => CMP. dATP + Cytidine <=> dADP + CMP (R01548). Catalysed by uridine kinase: udk.
* Cytidine => Uridine. Cytidine + H2O <=> Uridine + Ammonia (R01878, EC 3.5.4.5). Catalysed by cytidine deaminase: CH53_3293.
* Cytidine => CMP. dGTP + Cytidine <=> dGDP + CMP (R02091). Catalysed by uridine kinase: udk.
* Cytidine => Cytosine. Cytidine + H2O <=> Cytosine + D-Ribose (R02137, EC 3.2.2.8). Catalysed by pyrimidine-specific ribonucleoside hydrolase: rihA.
* Cytidine => CMP. dCTP + Cytidine <=> dCDP + CMP (R02371). Catalysed by uridine kinase: udk.
* Cytidine => CMP. dUTP + Cytidine <=> dUDP + CMP (R02372). Catalysed by uridine kinase: udk.
* CTP => dCTP. CTP + Formate <=> dCTP + CO2 + H2O (R11636, EC 1.1.98.6). Catalysed by ribonucleoside-triphosphate reductase (formate): nrdD.
* 5-Methylcytosine => Thymine. 5-Methylcytosine + H2O <=> Thymine + Ammonia (R01411, EC 3.5.4.1). Catalysed by cytosine/creatinine deaminase: CH53_1532.
* Pseudouridine => Pseudouridine 5'-phosphate. ATP + Pseudouridine <=> ADP + Pseudouridine 5'-phosphate (R03315, EC 2.7.1.83). Catalysed by pseudouridine kinase: psuK (CH53_2805).
* 2',3'-Cyclic UMP => 3'-UMP. 2',3'-Cyclic UMP + H2O <=> 3'-UMP (R03538, EC 3.1.4.16). Catalysed by 2',3'-cyclic-nucleotide 2'-phosphodiesterase / 3'-nucleotidase: CH53_3146, cpdB (CH53_1318).
* 3'-UMP => Uridine. 3'-UMP + H2O <=> Uridine + Orthophosphate (R01877, EC 3.1.3.6). Catalysed by 2',3'-cyclic-nucleotide 2'-phosphodiesterase / 3'-nucleotidase: CH53_3146, cpdB; 5'/3'-nucleotidase: surE.
* 2',3'-Cyclic CMP => 3'-CMP. 2',3'-Cyclic CMP + H2O <=> 3'-CMP (R03929, EC 3.1.4.16). Catalysed by 2',3'-cyclic-nucleotide 2'-phosphodiesterase / 3'-nucleotidase: CH53_3146, cpdB.
* 3'-CMP => Cytidine. 3'-CMP + H2O <=> Cytidine + Orthophosphate (R02370, EC 3.1.3.6). Catalysed by 2',3'-cyclic-nucleotide 2'-phosphodiesterase / 3'-nucleotidase: CH53_3146, cpdB; 5'/3'-nucleotidase: surE.

The pathway described above: Pyrimidine metabolism - Yersinia intermedia
KEGG pathway yin00240
Class: Metabolism > Nucleotide metabolism

[Modules complete in this genome]
* De novo pyrimidine biosynthesis, glutamine (+ PRPP) => UMP (M00051)
* Pyrimidine ribonucleotide biosynthesis, UMP => UDP/UTP,CDP/CTP (M00052)
* Deoxyribonucleotide biosynthesis, ADP/GDP/CDP/UDP => dATP/dGTP/dCTP/dUTP (M00053)
* Pyrimidine deoxyribonucleotide biosynthesis, UDP => dTTP (M00938)
